Path2Models BMID000000140951: Pyrimidine metabolism
Organism: Lodderomyces elongisporus (strain ATCC 11503 / CBS 2605 / JCM 1781 / NBRC 1676 / NRRL YB-4239)
68 reactions and 71 genes.
The model assigns no subsystems; reactions are grouped by the KEGG pathway of their KEGG reaction, so a group may be only a fragment of its pathway. Arrows are two-way because the pipeline did not curate directions.

- orotate + succinate(2-) <=> (S)-dihydroorotate + fumarate(2-) in the intracellular. (S)-dihydroorotate:fumarate oxidoreductase (EC 1.3.98.1), encoded by LELG_00532.
- H2O + (S)-dihydroorotate <=> H(+) + N-carbamoyl-L-aspartate(2-) in the intracellular. (S)-dihydroorotate amidohydrolase (EC 3.5.2.3), encoded by LELG_04119.
- H(+) + N-carbamoyl-L-aspartate(2-) + phosphate <=> carbamoyl phosphate(2-) + L-aspartate(1-) in the intracellular. carbamoyl-phosphate:L-aspartate carbamoyltransferase (EC 2.1.3.2), encoded by LELG_03453.
- H2O + 2 ATP + L-glutamine zwitterion + bicarbonate <=> 2 H(+) + carbamoyl phosphate(2-) + 2 ADP + L-glutamate + phosphate in the intracellular. hydrogen-carbonate:L-glutamine amido-ligase (ADP-forming, carbamate-phosphorylating) (EC 6.3.5.5), encoded by LELG_00181 or LELG_03453 or LELG_04248.
- 2 H(+) + CTP(3-) + ADP + L-glutamate + phosphate <=> UTP (3-) + H2O + ATP + L-glutamine zwitterion in the intracellular. UTP:L-glutamine amido-ligase (ADP-forming) (EC 6.3.4.2), encoded by LELG_04068.
- diphosphate(3-) + A 3'-phosphopolynucleotide <=> UTP (3-) + A 3'-phosphopolynucleotide in the intracellular. UTP:RNA uridylyltransferase (EC 2.7.7.48, 2.7.7.52, 2.7.7.6), encoded by LELG_00010 or LELG_00060 or LELG_00100 or LELG_00211 or LELG_00456 or LELG_00484 or LELG_00615 or LELG_01255 or LELG_01371 or LELG_01428 or LELG_01430 or LELG_01953 or LELG_02454 or LELG_02464 or LELG_03260 or LELG_03278 or LELG_03577 or LELG_03643 or LELG_03841 or LELG_04187 or LELG_04381 or LELG_04598 or LELG_04843 or LELG_05233 or LELG_05457 or LELG_05490 or LELG_05491 or LELG_05649.
- A 3'-phosphopolynucleotide + CTP(3-) <=> diphosphate(3-) + A 3'-phosphopolynucleotide in the intracellular. CTP:RNA cytidylyltransferase (DNA-directed) (EC 2.7.7.48, 2.7.7.6), encoded by LELG_00010 or LELG_00060 or LELG_00100 or LELG_00211 or LELG_00456 or LELG_00484 or LELG_00615 or LELG_01255 or LELG_01371 or LELG_01428 or LELG_01430 or LELG_01953 or LELG_02454 or LELG_02464 or LELG_03260 or LELG_03278 or LELG_03577 or LELG_03643 or LELG_03841 or LELG_04187 or LELG_04381 or LELG_04598 or LELG_04843 or LELG_05233 or LELG_05457 or LELG_05490 or LELG_05491 or LELG_05649.
- orotate + 5-phosphoribosyl diphosphate <=> diphosphate(3-) + orotidine 5'-phosphate(3-) in the intracellular. Orotidine-5'-phosphate:diphosphate phospho-alpha-D-ribosyl-transferase (EC 2.4.2.10), encoded by LELG_00203.
- H(+) + orotidine 5'-phosphate(3-) <=> CO(2) + UMP(2-) in the intracellular. orotidine-5'-phosphate carboxy-lyase (UMP-forming) (EC 4.1.1.23), encoded by LELG_02204.
- UDP + ADP <=> ATP + UMP(2-) in the intracellular. ATP:UMP phosphotransferase (EC 2.7.4.14, 2.7.4.22, 2.7.4.25, 2.7.4.4), encoded by LELG_01819.
- UDP + H2O <=> H(+) + UMP(2-) + phosphate in the intracellular. UDP phosphohydrolase (EC 3.1.3.31, 3.6.1.15, 3.6.1.22, 3.6.1.42, 3.6.1.5, 3.6.1.6, 3.6.1.9, 3.6.4.9), encoded by LELG_04414.
- uracil + 5-phosphoribosyl diphosphate <=> diphosphate(3-) + UMP(2-) in the intracellular. UMP:diphosphate phospho-alpha-D-ribosyltransferase (EC 2.4.2.9), encoded by LELG_03838.
- diphosphate(3-) + DNA <=> dCTP(3-) + DNA in the intracellular. Deoxycytidine triphosphate:DNA deoxynucleotidyltransferase (DNA-directed) (EC 2.7.7.7), encoded by LELG_00837 or LELG_01208 or LELG_01573 or LELG_01710 or LELG_02642 or LELG_03145 or LELG_03147 or LELG_03987 or LELG_04102 or LELG_05015 or LELG_05329 or LELG_05666 or LELG_02583 or LELG_02821 or LELG_04745.
- 2 H(+) + dCDP + UMP(2-) <=> uridine + dCTP(3-) in the intracellular. dCTP:uridine 5'-phosphotransferase (EC 2.7.1.48), encoded by LELG_02635.
- 2 H(+) + CMP + dCDP <=> cytidine + dCTP(3-) in the intracellular. dCTP:cytidine 5'-phosphotransferase (EC 2.7.1.48), encoded by LELG_02635.
- H(+) + CMP + ADP <=> ATP + cytidine in the intracellular. ATP:cytidine 5'-phosphotransferase (EC 2.7.1.-, 2.7.1.48, 2.7.1.76), encoded by LELG_02635.
- 2 H(+) + UDP + CMP <=> UTP (3-) + cytidine in the intracellular. UTP:cytidine 5'-phosphotransferase (EC 2.7.1.48), encoded by LELG_02635.
- H(+) + cytidine + GTP <=> H(+) + GDP(2-) + CMP in the intracellular. GTP:cytidine 5'-phosphotransferase (EC 2.7.1.-, 2.7.1.48), encoded by LELG_02635.
- H(+) + uridine + GTP <=> H(+) + GDP(2-) + UMP(2-) in the intracellular. GTP:uridine 5'-phosphotransferase (EC 2.7.1.48), encoded by LELG_02635.
- H(+) + ADP + UMP(2-) <=> uridine + ATP in the intracellular. ATP:uridine 5'-phosphotransferase (EC 2.7.1.48), encoded by LELG_02635.
- 2 H(+) + UDP + UMP(2-) <=> UTP (3-) + uridine in the intracellular. UTP:uridine 5'-phosphotransferase (EC 2.7.1.48), encoded by LELG_02635.
- 2 H(+) + UMP(2-) + IDP <=> uridine + ITP(3-) in the intracellular. ITP:uridine 5'-phosphotransferase (EC 2.7.1.48), encoded by LELG_02635.
- 2 H(+) + CMP + IDP <=> cytidine + ITP(3-) in the intracellular. ITP:cytidine 5'-phosphotransferase (EC 2.7.1.48), encoded by LELG_02635.
- H(+) + CMP + dADP <=> dATP + cytidine in the intracellular. dATP:cytidine 5'-phosphotransferase (EC 2.7.1.48), encoded by LELG_02635.
- 2 H(+) + CMP + dGDP <=> cytidine + dGTP(3-) in the intracellular. dGTP:cytidine 5'-phosphotransferase (EC 2.7.1.48), encoded by LELG_02635.
- 2 H(+) + dTDP + CMP <=> cytidine + dTTP(3-) in the intracellular. dTTP:cytidine 5'-phosphotransferase (EC 2.7.1.48), encoded by LELG_02635.
- 2 H(+) + CMP + dUDP <=> cytidine + dUTP(3-) in the intracellular. dUTP:cytidine 5'-phosphotransferase (EC 2.7.1.48), encoded by LELG_02635.
- H2O + CMP <=> cytidine + phosphate in the intracellular. Cytidine-5'-monophosphate phosphohydrolase (EC 3.1.3.1, 3.1.3.2, 3.1.3.5), encoded by LELG_00848.
- H(+) + H2O + cytidine <=> NH4(+) + uridine in the intracellular. Cytidine aminohydrolase (EC 3.5.4.5), encoded by LELG_05745.
- 2 H(+) + CTP(3-) + ADP + phosphate <=> UTP (3-) + NH4(+) + ATP in the intracellular. UTP:ammonia ligase (ADP-forming) (EC 6.3.4.2), encoded by LELG_04068.
- H(+) + H2O + cytosine <=> NH4(+) + uracil in the intracellular. Cytosine aminohydrolase (EC 3.5.4.1), encoded by LELG_04716.
- H(+) + H2O + dCMP(2-) <=> NH4(+) + dUMP in the intracellular. dCMP aminohydrolase (EC 3.5.4.12, 3.5.4.14), encoded by LELG_03636.
- H2O + dUTP(3-) <=> H(+) + diphosphate(3-) + dUMP in the intracellular. dUTP nucleotidohydrolase (EC 3.6.1.19, 3.6.1.23), encoded by LELG_01407.
- dUDP + ADP <=> dUMP + ATP in the intracellular. ATP:dUMP phosphotransferase (EC 2.7.4.14, 2.7.4.22, 2.7.4.25, 2.7.4.4, 2.7.4.9, 2.7.4.-), encoded by LELG_00345.
- (6R)-5,10-methylenetetrahydrofolate + dUMP <=> dTMP + dihydrofolate(2-) in the intracellular. 5,10-Methylenetetrahydrofolate:dUMP C-methyltransferase (EC 2.1.1.45), encoded by LELG_00630.
- dTDP + ADP <=> dTMP + ATP in the intracellular. ATP:dTMP phosphotransferase (EC 2.7.4.12, 2.7.4.9), encoded by LELG_00345.
- dTDP + H2O <=> H(+) + dTMP + phosphate in the intracellular. dTDP phosphohydrolase (EC 3.1.3.2, 3.6.1.15, 3.6.1.5), encoded by LELG_04414.
- H2O + dTMP <=> thymidine + phosphate in the intracellular. Thymidylate 5'-phosphohydrolase (EC 3.1.3.35, 3.1.3.5), encoded by LELG_00848.
- diphosphate(3-) + DNA <=> dTTP(3-) + DNA in the intracellular. deoxythymidine triphosphate:DNA deoxynucleotidyltransferase (DNA-directed) (EC 2.7.7.7), encoded by LELG_00837 or LELG_01208 or LELG_01573 or LELG_01710 or LELG_02642 or LELG_03145 or LELG_03147 or LELG_03987 or LELG_04102 or LELG_05015 or LELG_05329 or LELG_05666 or LELG_02583 or LELG_02821 or LELG_04745.
- 2 H(+) + dTDP + UMP(2-) <=> uridine + dTTP(3-) in the intracellular. dTTP:uridine 5'-phosphotransferase (EC 2.7.1.48), encoded by LELG_02635.
- H(+) + dTDP + ATP <=> dTTP(3-) + ADP in the intracellular. ATP:dTDP phosphotransferase (EC 2.7.4.6), encoded by LELG_04127.
- H2O + dTTP(3-) <=> H(+) + dTDP + phosphate in the intracellular. dTTP nucleotidohydrolase (EC 3.6.1.15, 3.6.1.39, 3.6.1.5), encoded by LELG_04414.
- H(+) + dADP + UMP(2-) <=> dATP + uridine in the intracellular. dATP:uridine 5'-phosphotransferase (EC 2.7.1.48), encoded by LELG_02635.
- 2 H(+) + dGDP + UMP(2-) <=> uridine + dGTP(3-) in the intracellular. dGTP:uridine 5'-phosphotransferase (EC 2.7.1.48), encoded by LELG_02635.
- 2 H(+) + dUDP + UMP(2-) <=> uridine + dUTP(3-) in the intracellular. dUTP:uridine 5'-phosphotransferase (EC 2.7.1.48), encoded by LELG_02635.
- H(+) + ATP + dUDP <=> dUTP(3-) + ADP in the intracellular. ATP:dUDP phosphotransferase (EC 2.7.4.6), encoded by LELG_04127.
- H2O + UMP(2-) <=> uridine + phosphate in the intracellular. Uridine 5'-monophosphate phosphohydrolase (EC 3.1.3.1, 3.1.3.2, 3.1.3.25, 3.1.3.31, 3.1.3.5, 3.1.4.16), encoded by LELG_00848.
- H2O + uridine <=> uracil + beta-D-ribose in the intracellular. Uridine ribohydrolase (EC 3.2.2.3), encoded by LELG_01855.
- 2'-deoxyuridine + phosphate <=> uracil + 2-deoxy-alpha-D-ribose 1-phosphate(2-) in the intracellular. deoxyuridine:orthophosphate 2-deoxy-D-ribosyltransferase (EC 2.4.2.1, 2.4.2.2, 2.4.2.23, 2.4.2.4), encoded by LELG_02009.
- H2O + pseudouridine 5'-phosphate(2-) <=> uracil + D-ribose 5-phosphate in the intracellular. uracil hydro-lyase (adding D-ribose 5-phosphate;pseudouridine-5'-phosphate-forming) (EC 3.2.-.-, 4.2.1.70), encoded by LELG_02951.
- H(+) + H2O + 2'-deoxycytidine <=> NH4(+) + 2'-deoxyuridine in the intracellular. Deoxycytidine aminohydrolase (EC 3.5.4.14, 3.5.4.5), encoded by LELG_05745.
- H(+) + H2O + 5-methylcytosine <=> NH4(+) + thymine in the intracellular. 5-Methylcytosine aminohydrolase (EC 3.5.4.1), encoded by LELG_04716.
- H(+) + UDP + ATP <=> UTP (3-) + ADP in the intracellular. ATP:UDP phosphotransferase (EC 2.7.4.6), encoded by LELG_04127.
- H(+) + H(+) + UDP + phosphate <=> UTP (3-) + H2O in the intracellular. UTP phosphohydrolase (EC 3.1.3.31, 3.1.3.8, 3.6.1.15, 3.6.1.28, 3.6.1.3, 3.6.1.39, 3.6.1.5, 3.6.1.6, 3.6.1.9, 3.6.3.44, 3.6.4.1, 3.6.4.12, 3.6.4.13, 3.6.4.2, 3.6.4.8, 3.6.4.9), encoded by LELG_04414.
- H(+) + ATP + dCDP <=> dCTP(3-) + ADP in the intracellular. ATP:dCDP phosphotransferase (EC 2.7.4.6), encoded by LELG_04127.
- orotate + a quinol <=> a quinone + (S)-dihydroorotate in the intracellular. (S)-dihydroorotate:quinone oxidoreductase (EC 1.3.5.2), encoded by LELG_00532.
- H(+) + NADH(2-) + orotate <=> (S)-dihydroorotate + NAD(+) in the intracellular. (S)-dihydroorotate:NAD+ oxidoreductase (EC 1.3.1.14, 1.3.3.2, 1.3.99.11), encoded by LELG_00532.
- H(+) + 3-oxopropanoate + NADPH <=> NADP(+) + 3-hydroxypropanoate in the intracellular. 3-hydroxypropionate:NADP+ oxidoreductase (EC 1.1.1.-, 1.1.1.298), encoded by LELG_04251.
- H(+) + thioredoxin disulfide + NADPH <=> thioredoxin + NADP(+) in the intracellular. NADPH:oxidized-thioredoxin oxidoreductase (EC 1.6.4.5, 1.8.1.9), encoded by LELG_03905.
- thioredoxin + UDP <=> thioredoxin disulfide + H2O + dUDP in the intracellular. 2'-Deoxyuridine 5'-diphosphate:oxidized-thioredoxin 2'-oxidoreductase (EC 1.17.4.1), encoded by LELG_01098 or LELG_01302 or LELG_03280.
- thioredoxin + CDP <=> thioredoxin disulfide + H2O + dCDP in the intracellular. 2'-Deoxycytidine diphosphate:oxidized-thioredoxin 2'-oxidoreductase (EC 1.17.4.1), encoded by LELG_01098 or LELG_01302 or LELG_03280.
- dCDP + ADP <=> dCMP(2-) + ATP in the intracellular. ATP:dCMP phosphotransferase (EC 2.7.4.14, 2.7.4.25, 2.7.4.-), encoded by LELG_01819.
- H2O + dCMP(2-) <=> 2'-deoxycytidine + phosphate in the intracellular. 2'-Deoxycytidine 5'-monophosphate phosphohydrolase (EC 3.1.3.-, 3.1.3.5), encoded by LELG_00848.
- H2O + dCDP <=> H(+) + dCMP(2-) + phosphate in the intracellular. dCDP nucleotidohydrolase (EC 3.6.1.12, 3.6.1.15, 3.6.1.19, 3.6.1.6, 3.6.1.9), encoded by LELG_01819.
- H2O + CTP(3-) <=> H(+) + CDP + phosphate in the intracellular. CTP phosphohydrolase (EC 3.1.3.2, 3.1.3.8, 3.1.4.16, 3.1.4.37, 3.6.1.15, 3.6.1.28, 3.6.1.3, 3.6.1.5, 3.6.1.6, 3.6.1.9, 3.6.3.44, 3.6.4.1, 3.6.4.12, 3.6.4.13, 3.6.4.2, 3.6.4.8, 3.6.4.9), encoded by LELG_04414.
- H(+) + CDP + ATP <=> CTP(3-) + ADP in the intracellular. ATP:CDP phosphotransferase (EC 2.7.4.3, 2.7.4.6), encoded by LELG_04127.
- H2O + CDP <=> H(+) + CMP + phosphate in the intracellular. CDP phosphohydrolase (EC 3.1.3.2, 3.1.3.31, 3.1.4.16, 3.1.4.37, 3.6.1.15, 3.6.1.5, 3.6.1.6, 3.6.1.9, 3.6.4.9), encoded by LELG_04414.
- CDP + ADP <=> ATP + CMP in the intracellular. ATP:CMP phosphotransferase (EC 2.7.4.14, 2.7.4.25, 2.7.4.3), encoded by LELG_01819.

Genes: LELG_01098, LELG_01302, LELG_03280, LELG_00181, LELG_03453, LELG_04248, LELG_04119, LELG_00532, LELG_00203, LELG_00010, LELG_00060, LELG_00100, LELG_00211, LELG_00456, LELG_00484, LELG_00615, LELG_01255, LELG_01371, LELG_01428, LELG_01430, LELG_01953, LELG_02454, LELG_02464, LELG_03260, LELG_03278, LELG_03577, LELG_03643, LELG_03841, LELG_04187, LELG_04381, LELG_04598, LELG_04843, LELG_05233, LELG_05457, LELG_05490, LELG_05491, LELG_05649, LELG_04127, LELG_01819, LELG_04068, LELG_04414, LELG_03838, LELG_02635, LELG_00848, LELG_01855, LELG_05745, LELG_04716, LELG_03905, LELG_00837, LELG_01208, LELG_01573, LELG_01710, LELG_02642, LELG_03145, LELG_03147, LELG_03987, LELG_04102, LELG_05015, LELG_05329, LELG_05666, LELG_02583, LELG_02821, LELG_04745, LELG_03636, LELG_01407, LELG_00345, LELG_02009, LELG_00630, LELG_02204, LELG_04251, LELG_02951